L-methionine biosynthesis via salvage pathway in Nannospalax galili

Class: Amino-acid biosynthesis. Proteins placed by automatic annotation (unreviewed entries).

Sub-pathway: S-methyl-5-thio-alpha-D-ribose 1-phosphate from S-methyl-5'-thioadenosine (phosphorylase route)
Step 1 of 1: S-methyl-5'-thioadenosine phosphorylase (EC 2.4.2.28). Genes: Mtap (A0A8C6R8N6)
  S-methyl-5'-thioadenosine + phosphate = 5-(methylsulfanyl)-alpha-D-ribose 1-phosphate + adenine [RHEA:11852]

Sub-pathway: L-methionine from S-methyl-5-thio-alpha-D-ribose 1-phosphate
Step 1 of 6: S-methyl-5-thioribose-1-phosphate isomerase (EC 5.3.1.23). Genes: Mri1 (A0A8C6WC91)
  5-(methylsulfanyl)-alpha-D-ribose 1-phosphate = 5-(methylsulfanyl)-D-ribulose 1-phosphate [RHEA:19989]
Step 2 of 6: methylthioribulose 1-phosphate dehydratase (EC 4.2.1.109). Genes: Apip (A0A8C6RTV8)
  5-(methylsulfanyl)-D-ribulose 1-phosphate = 5-methylsulfanyl-2,3-dioxopentyl phosphate + H2O [RHEA:15549]
Step 3 of 6: acireductone synthase (EC 3.1.3.77). Genes: Enoph1 (A0A8C6R7B2)
  5-methylsulfanyl-2,3-dioxopentyl phosphate + H2O = 1,2-dihydroxy-5-(methylsulfanyl)pent-1-en-3-one + phosphate [RHEA:21700]
Step 5 of 6: acireductone dioxygenase (Ni(2+)-requiring) (EC 1.13.11.53); acireductone dioxygenase (Fe(2+)-requiring) (EC 1.13.11.54). Genes: Adi1 (A0A8C6RM74)
  1,2-dihydroxy-5-(methylsulfanyl)pent-1-en-3-one + O2 = 3-(methylsulfanyl)propanoate + CO + formate + 2 H(+) [RHEA:14161]
  1,2-dihydroxy-5-(methylsulfanyl)pent-1-en-3-one + O2 = 4-methylsulfanyl-2-oxobutanoate + formate + 2 H(+) [RHEA:24504]
Step 5 of 6: acireductone dioxygenase (Fe(2+)-requiring) (EC 1.13.11.54); acireductone dioxygenase (Ni(2+)-requiring) (EC 1.13.11.53). Genes: Adi1 (A0A8C6RKZ2)
  1,2-dihydroxy-5-(methylsulfanyl)pent-1-en-3-one + O2 = 4-methylsulfanyl-2-oxobutanoate + formate + 2 H(+) [RHEA:24504]
  1,2-dihydroxy-5-(methylsulfanyl)pent-1-en-3-one + O2 = 3-(methylsulfanyl)propanoate + CO + formate + 2 H(+) [RHEA:14161]
